cinnamate esters biosynthesis

Organism: Sorghum bicolor
Source: SorghumBicolorCyc table of 20230103 (computationally predicted pathway/genome database)

Steps:
1. UDP-α-D-glucose + trans-cinnamate => UDP + trans-cinnamoyl-β-D-glucoside (EC 2.4.1.177; CINNAMATE-GLUCOSYLTRANSFERASE-RXN)
   enzyme: trans-cinnamate glucosyltransferase, encoded by Sobic.003G233100, Sobic.003G233000, Sobic.003G232900, Sobic.009G224100, Sobic.001G459700, Sobic.001G093100, Sobic.002G366500

Genes (7): Sobic.003G233100, Sobic.003G233000, Sobic.003G232900, Sobic.009G224100, Sobic.001G459700, Sobic.001G093100, Sobic.002G366500

Identifier: PWY-5968
Pathway class: Cinnamate Biosynthesis
Evidence in the reference record: computational

Summary (from the reference record of this pathway):
Fragaria x ananassa fruits accumulate cinnamoyl glucose esters during fruit ripening. These esters may be the precursors of the extensive secondary metabolites that contribute to aroma and flavor of the fully ripe fruits. These glucosides either serves as storage compounds, activated intermediates or as bioactive defense compounds [PMID 17323078]. In Vanilla planifolia cultures, the induction of UDP-glc;trans cinnamic acid glucosyl-transferase happens after 24 hours after being elicited with kinetin [PMID 16668858]. trans-cinnamoyl-β-D-glucoside is an intermediate in the chlorogenic acid biosynthesis of Ipomoea batatas [PMID 6231280].
